Actinobacillus pleuropneumoniae APL2401251E

Carbohydrate-active enzymes of this genome, by CAZy family (locus or protein name [GenBank protein]).
Taxonomy ID: 715
Lineage: cellular organisms; Bacteria; Pseudomonadati; Pseudomonadota; Gammaproteobacteria; Pasteurellales; Pasteurellaceae; Actinobacillus
Glycoside Hydrolases (GH) in 14 proteins; GlycosylTransferases (GT) in 38 proteins; Carbohydrate Esterases (CE) in 3 proteins; Carbohydrate-Binding Modules (CBM) in 7 proteins

GH2
  ACIX90_05590 [XKI95909.1]
GH3
  ACIX90_06160 (NagZ) [XKI96016.1]
GH19
  ACIX90_02770 [XKI97441.1]
GH20
  ACIX90_06060 [XKI95997.1]
GH23
  ACIX90_03715 [XKI97619.1]
  ACIX90_09570 (MltC) [XKI96624.1]
  ACIX90_07510 (MltF) [XKI96259.1]
GH32
  ACIX90_11120 [XKI96907.1]
GH77
  ACIX90_06785 (MalQ) [XKI96132.1]
GH102
  ACIX90_04435 (MltA) [XKI97754.1]
GH103
  ACIX90_03480 [XKI97574.1]
GT2
  ACIX90_02205 [XKI97330.1]
  ACIX90_08745 [XKI96472.1]
  ACIX90_10560 (PgaC) [XKI96803.1]
  ACIX90_05730 [XKI95933.1]
  ACIX90_05735 [XKI95934.1]
  ACIX90_09920 [XKI96689.1]
  ACIX90_08080 [XKI96363.1]
GT4
  ACIX90_09015 [XKI96521.1]
  ACIX90_08075 [XKI96362.1]
GT5
  ACIX90_01835 (GlgA) [XKI97260.1]
GT9
  ACIX90_07770 (RfaC) [XKI96303.1]
  ACIX90_02215 [XKI97332.1]
  ACIX90_07775 (WaaF) [XKI96304.1]
  ACIX90_00975 [XKI97103.1]
  ACIX90_05515 [XKI95895.1]
GT19
  ACIX90_00035 (LpxB) [XKI96925.1]
GT25
  ACIX90_05520 [XKI95896.1]
  ACIX90_05745 [XKI95936.1]
GT26
  ACIX90_08565 (WecG) [XKI96442.1]
GT28
  ACIX90_00090 (MurG) [XKI96936.1]
GT30
  ACIX90_06260 (WaaA) [XKI97955.1]
GT32
  ACIX90_10260 [XKI96747.1]
GT35
  ACIX90_06745 (GlgP) [XKI96124.1]
  ACIX90_01840 [XKI97261.1]
GT41
  ACIX90_09020 [XKI96522.1]
GT51
  ACIX90_10010 (MrcB) [XKI96704.1]
  ACIX90_01020 [XKI97112.1]
  ACIX90_02510 (MtgA) [XKI97941.1]
GT56
  ACIX90_08575 [XKI96444.1]
GT107+GT107
  ACIX90_09335 [XKI96580.1]
GT111
  ACIX90_08070 [XKI96361.1]
GT113
  ACIX90_08085 [XKI96364.1]
GT119
  ACIX90_00085 (FtsW) [XKI96935.1]
  ACIX90_08835 (RodA) [XKI96490.1]
GT120
  ACIX90_08570 (WzyE) [XKI96443.1]
GT121
  ACIX90_06255 [XKI96034.1]
GT129
  ACIX90_05740 [XKI95935.1]
GT131
  ACIX90_08090 (fragment) [XKI96365.1]
CE4+GH153
  ACIX90_10555 (PgaB) [XKI96802.1]
CE9
  ACIX90_09660 (NagA) [XKI96637.1]
CE11
  ACIX90_00120 (LpxC) [XKI96942.1]
CBM13
  ACIX90_10680 [XKI96826.1]
CBM48+GH13
  ACIX90_01825 (GlgX) [XKI97258.1]
  ACIX90_01820 (GlgB) [XKI97257.1]
CBM50
  ACIX90_10600 (NlpD) [XKI96811.1]
  ACIX90_08295 (LysM) [XKI96404.1]
  ACIX90_10590 [XKI96809.1]
  ACIX90_06280 [XKI96038.1]